Chlorophyll biosynthesis in Sulfitobacter noctilucicola

Class: Porphyrin-containing compound metabolism. Proteins placed by automatic annotation (unreviewed entries).

Member: magnesium-protoporphyrin IX monomethyl ester (oxidative) cyclase (EC 1.14.13.81). Genes: acsF (GGR93_003881, A0A7W6MCK8)
  Mg-protoporphyrin IX 13-monomethyl ester + 3 NADPH + 3 O2 + 2 H(+) = 3,8-divinyl protochlorophyllide a + 3 NADP(+) + 5 H2O [RHEA:33235]
Member: 3,8-divinyl protochlorophyllide a 8-vinyl-reductase (NADPH) (EC 1.3.1.75). Genes: GGR93_002324 (A0A7W6M8R0)
  protochlorophyllide a + NADP(+) = 3,8-divinyl protochlorophyllide a + NADPH + H(+) [RHEA:48884]
